Organism: Rhodococcus wratislaviensis NBRC 100605. Proteins placed by automatic annotation (unreviewed entries).

Other members. Genes: prcB (RW1_011_00940, X0PN78), pup (RW1_011_00930, X0PND4), pafA (RW1_011_00970, X0PZY1), prcA (RW1_011_00950, X0QZN5)

Pathway: proteasomal Pup-dependent pathway (protein degradation) in Rhodococcus wratislaviensis NBRC 100605.
